Isopentenyl diphosphate biosynthesis via DXP pathway in Marilutibacter penaei

Class: Isoprenoid biosynthesis. Proteins placed by automatic annotation (unreviewed entries).

Sub-pathway: isopentenyl diphosphate from 1-deoxy-D-xylulose 5-phosphate
Step 1 of 6: 1-deoxy-D-xylulose-5-phosphate reductoisomerase (EC 1.1.1.267). Genes: dxr (H4F99_12925, A0A7W3U5L4)
  2-C-methyl-D-erythritol 4-phosphate + NADP(+) = 1-deoxy-D-xylulose 5-phosphate + NADPH + H(+) [RHEA:13717]
Step 2 of 6: 2-C-methyl-D-erythritol 4-phosphate cytidylyltransferase (EC 2.7.7.60). Genes: ispD (H4F99_13805, A0A7W3U6D1)
  2-C-methyl-D-erythritol 4-phosphate + CTP + H(+) = 4-CDP-2-C-methyl-D-erythritol + diphosphate [RHEA:13429]
Step 3 of 6: 4-(cytidine 5'-diphospho)-2-C-methyl-D-erythritol kinase (EC 2.7.1.148). Genes: ispE (H4F99_07865, A0A7W3U3U3)
  4-CDP-2-C-methyl-D-erythritol + ATP = 4-CDP-2-C-methyl-D-erythritol 2-phosphate + ADP + H(+) [RHEA:18437]
Step 4 of 6: 2-C-methyl-D-erythritol 2,4-cyclodiphosphate synthase (EC 4.6.1.12). Genes: ispF (H4F99_13810, A0A7W3U611)
  4-CDP-2-C-methyl-D-erythritol 2-phosphate = 2-C-methyl-D-erythritol 2,4-cyclic diphosphate + CMP [RHEA:23864]
Step 5 of 6: (E)-4-hydroxy-3-methylbut-2-enyl-diphosphate synthase (flavodoxin) (EC 1.17.7.3). Genes: ispG (H4F99_10870, A0A7W3U4V3)
  (2E)-4-hydroxy-3-methylbut-2-enyl diphosphate + oxidized [flavodoxin] + H2O + 2 H(+) = 2-C-methyl-D-erythritol 2,4-cyclic diphosphate + reduced [flavodoxin] [RHEA:43604]
Step 6 of 6: 4-hydroxy-3-methylbut-2-enyl diphosphate reductase (EC 1.17.7.4). Genes: ispH (H4F99_12595, A0A7W3U5K8)
  dimethylallyl diphosphate + 2 oxidized [2Fe-2S]-[ferredoxin] + H2O = (2E)-4-hydroxy-3-methylbut-2-enyl diphosphate + 2 reduced [2Fe-2S]-[ferredoxin] + 2 H(+) [RHEA:24825]
  isopentenyl diphosphate + 2 oxidized [2Fe-2S]-[ferredoxin] + H2O = (2E)-4-hydroxy-3-methylbut-2-enyl diphosphate + 2 reduced [2Fe-2S]-[ferredoxin] + 2 H(+) [RHEA:24488]
